Organism: Moraxella cuniculi DSM 21768. Proteins placed by automatic annotation (unreviewed entries).

Sub-pathway: L-cysteine from L-serine
Step 1 of 2: serine O-acetyltransferase (EC 2.3.1.30). Genes: SAMN02745664_10757 (A0A1N7ET77)
  L-serine + acetyl-CoA = O-acetyl-L-serine + CoA [RHEA:24560]
Step 2 of 2: cysteine synthase (EC 2.5.1.47). Genes: SAMN02745664_10243 (A0A1N7DQS4), SAMN02745664_11121 (A0A1N7F9K9)
  O-acetyl-L-serine + hydrogen sulfide = L-cysteine + acetate [RHEA:14829]

Pathway: L-cysteine biosynthesis (amino-acid biosynthesis) in Moraxella cuniculi DSM 21768.
